Organism: Citrus clementina
Source: MapMan bin assignment (PLAZA 5.0)

Genes assigned to this bin (3):
- LOC18041068 (zinc finger transcription factor YY1)
- LOC18041412 (zinc finger transcription factor YY1)
- LOC18041886 (zinc finger transcription factor YY1)

MapMan bin: RNA biosynthesis > RNA polymerase III-dependent transcription > TFIIIc transcription factor complex > component TFC2/YY1
Identifier: 15.4.4.2
Parent bin: RNA biosynthesis > RNA polymerase III-dependent transcription > TFIIIc transcription factor complex
